Organism: Trichoderma reesei QM6a. Proteins placed by automatic annotation (unreviewed entries).

Member: molybdopterin synthase (EC 2.8.1.12). Genes: cnxH (TRIREDRAFT_54508, G0R6Y0)
  2 [molybdopterin-synthase sulfur-carrier protein]-C-terminal-Gly-aminoethanethioate + cyclic pyranopterin phosphate + H2O = molybdopterin + 2 [molybdopterin-synthase sulfur-carrier protein]-C-terminal Gly-Gly + 2 H(+) [RHEA:26333]
Member: molybdopterin molybdotransferase (EC 2.10.1.1); molybdopterin adenylyltransferase (EC 2.7.7.75). Genes: TRIREDRAFT_78561 (G0RLC0)
  adenylyl-molybdopterin + molybdate = Mo-molybdopterin + AMP + H(+) [RHEA:35047]
  molybdopterin + ATP + H(+) = adenylyl-molybdopterin + diphosphate [RHEA:31331]
Member: molybdopterin-synthase adenylyltransferase (EC 2.7.7.80); molybdopterin synthase sulfurtransferase (EC 2.8.1.11). Genes: uba4 (TRIREDRAFT_57002, G0RBU9)
  [molybdopterin-synthase sulfur-carrier protein]-C-terminal Gly-Gly + ATP + H(+) = [molybdopterin-synthase sulfur-carrier protein]-C-terminal Gly-Gly-AMP + diphosphate [RHEA:43616]
  [molybdopterin-synthase sulfur-carrier protein]-C-terminal Gly-Gly-AMP + S-sulfanyl-L-cysteinyl-[cysteine desulfurase] + AH2 = [molybdopterin-synthase sulfur-carrier protein]-C-terminal-Gly-aminoethanethioate + L-cysteinyl-[cysteine desulfurase] + A + AMP + 2 H(+) [RHEA:48612]
Member: cyclic pyranopterin monophosphate synthase (EC 4.6.1.17); GTP 3',8-cyclase (EC 4.1.99.22). Genes: TRIREDRAFT_58837 (G0RF35)
  (8S)-3',8-cyclo-7,8-dihydroguanosine 5'-triphosphate = cyclic pyranopterin phosphate + diphosphate [RHEA:49580]
  GTP + AH2 + S-adenosyl-L-methionine = (8S)-3',8-cyclo-7,8-dihydroguanosine 5'-triphosphate + 5'-deoxyadenosine + L-methionine + A + H(+) [RHEA:49576]
Other members. Genes: cnxG (TRIREDRAFT_63703, G0RMF7)

Pathway: molybdopterin biosynthesis (cofactor biosynthesis) in Trichoderma reesei QM6a.
